Protein export - Trachemys scripta elegans (red-eared slider)
KEGG pathway tst03060
Organism: Trachemys scripta elegans (red-eared slider) (Eukaryotes > Animals > Reptiles > Testudines)
Genes are placed on KEGG's reference pathway by orthology. The organism may not use every step.
Class: Genetic Information Processing > Folding, sorting and degradation

The protein export is the active transport of proteins from the cytoplasm to the exterior of the cell, or to the periplasmic compartment in Gram-negative bacteria. The sec dependent pathway is the general protein export system that transports newly synthesized proteins into or across the cell membrane. The translocation channel is formed from a conserved trimeric membrane protein complex, called the Sec61/SecY complex. The twin-arginine translocation (Tat) pathway is another protein transport system that transports folded proteins in bacteria, archaea, and chloroplasts. Many Tat systems comprise three functionally different membrane proteins, TatA, TatB, and TatC, but TatA and TatE seem to have overlapping functions, with TatA having by far the more important role.

Genes:
- SRP54 (117876438): signal recognition particle 54 kDa protein [K03106; EC 3.6.5.4]
- SEC61A1 (117880265): protein transport protein Sec61 subunit alpha [K10956]
- SEC61A2 (117874595): protein transport protein Sec61 subunit alpha isoform X1 [K10956]
- SEC61B (117872688): protein transport protein Sec61 subunit beta [K09481]
- SEC61G (117872624): protein transport protein Sec61 subunit gamma [K07342]
- SEC62 (117882653): translocation protein SEC62 [K12275]
- SEC63 (117875054): translocation protein SEC63 homolog [K09540]
- HSPA5 (117867249): endoplasmic reticulum chaperone BiP [K09490; EC 5.6.1.10]
- SRP9 (117874507): signal recognition particle 9 kDa protein [K03109]
- SRP14 (117876987): signal recognition particle 14 kDa protein [K03104]
- SRP72 (117877932): signal recognition particle subunit SRP72 [K03108]
- SRP68 (117887820): signal recognition particle subunit SRP68 [K03107]
- SRP19 (117878688): signal recognition particle 19 kDa protein [K03105]
- SRPRA (117868462): signal recognition particle receptor subunit alpha [K13431]
- GET3 (117888416): ATPase GET3 [K01551; EC 7.3.2.7, 7.3.-.-]
- GET4 (117884093): Golgi to ER traffic protein 4 homolog [K23387]
- SGTA (117868750): small glutamine-rich tetratricopeptide repeat-containing protein alpha [K16365]
- GET1 (117867722): guided entry of tail-anchored proteins factor 1 [K22384]
- TMEM208 (117886404): transmembrane protein 208 [K27164]
- SPCS1 (117880714): signal peptidase complex subunit 1 isoform X1 [K12946; EC 3.4.-.-]
- 117875564: signal peptidase complex subunit 1-like [K12946; EC 3.4.-.-]
- 117886153: signal peptidase complex subunit 1-like [K12946; EC 3.4.-.-]
- SPCS2 (117881772): LOW QUALITY PROTEIN: signal peptidase complex subunit 2 [K12947; EC 3.4.-.-]
- SPCS3 (117877956): signal peptidase complex subunit 3 [K12948; EC 3.4.-.-]
- SEC11A (117884265): signal peptidase complex catalytic subunit SEC11A [K13280; EC 3.4.21.89]
- SEC11C (117879217): signal peptidase complex catalytic subunit SEC11C [K13280; EC 3.4.21.89]
- IMMP1L (117877111): mitochondrial inner membrane protease subunit 1 [K09647; EC 3.4.21.-]
- IMMP2L (117876833): mitochondrial inner membrane protease subunit 2 isoform X1 [K09648; EC 3.4.21.-]
